# Solute transport > carrier-mediated transport > MFS superfamily > SP family > monosaccharide transporter (ERD6)

Organism: Oryza sativa Kitaake
Source: MapMan bin assignment (PLAZA 5.0)

Genes assigned to this bin (6):
- OsKitaake03g187000
- OsKitaake03g187200
- OsKitaake05g266700
- OsKitaake05g266800
- OsKitaake05g275600
- OsKitaake11g213300

Identifier: 24.2.2.1.5
Parent bin: Solute transport > carrier-mediated transport > MFS superfamily > SP family
